Organism: Secale cereale
Source: MapMan bin assignment (PLAZA 5.0)

Genes assigned to this bin (2):
- GWHGASIY016172
- GWHGASIY018291

MapMan bin: Multi-process regulation > phosphatidylinositol and inositol phosphate system > biosynthesis > inositol phosphate kinase activities > bifunctional inositol pyrophosphate kinase and phosphatase (VIP)
Identifier: 27.5.1.5.5
Parent bin: Multi-process regulation > phosphatidylinositol and inositol phosphate system > biosynthesis > inositol phosphate kinase activities
